A KEGG organism pathway
Organism: Dermatophagoides pteronyssinus (European house dust mite) (Eukaryotes > Animals > other Arthropods > Chelicerates)
Derived from the reference map by orthology, which does not show that the pathway is active here.

Reaction sequence 1:
1. Propanoyl-CoA => (S)-Methylmalonyl-CoA. ATP + Propanoyl-CoA + HCO3- <=> ADP + Orthophosphate + (S)-Methylmalonyl-CoA (R01859, EC 6.4.1.3). Catalysed by propionyl-CoA carboxylase alpha subunit: 113797824; propionyl-CoA carboxylase beta subunit: 113798714.
2. (S)-Methylmalonyl-CoA => (R)-Methylmalonyl-CoA. (R)-Methylmalonyl-CoA <=> (S)-Methylmalonyl-CoA (R02765, EC 5.1.99.1). Catalysed by methylmalonyl-CoA/ethylmalonyl-CoA epimerase: 113790279.
3. (R)-Methylmalonyl-CoA <=> Succinyl-CoA (R00833, EC 5.4.99.2). Catalysed by methylmalonyl-CoA mutase: 113792137.

Reaction sequence 2 (genes listed for only part of it):
1. D-Ribulose 1,5-bisphosphate => 2-Phosphoglycolate + 3-Phospho-D-glycerate. Reaction R03140. No gene is listed for this step.
2. 2-Phosphoglycolate => Glycolate. Reaction R01334. No gene is listed for this step.
3. Glycolate + Oxygen <=> Glyoxylate + Hydrogen peroxide (R00475, EC 1.1.3.15). Catalysed by (S)-2-hydroxy-acid oxidase: Hao (113796575).
4. Hydrogen peroxide => Oxygen. 2 Hydrogen peroxide <=> Oxygen + 2 H2O (R00009, EC 1.11.1.6). Catalysed by catalase: Cat (113791263), 113794640, 113796352.
5. From the product of step 3: Glyoxylate + L-Glutamate => 2-Oxoglutarate + Glycine. Glycine + 2-Oxoglutarate <=> Glyoxylate + L-Glutamate (R00372, EC 2.6.1.44). Catalysed by alanine-glyoxylate transaminase / serine-glyoxylate transaminase / serine-pyruvate transaminase: Agxt (113797964).
Alternative to step 5: Glyoxylate => Glycine. L-Alanine + Glyoxylate <=> Pyruvate + Glycine (R00369, EC 2.6.1.44). Catalysed by alanine-glyoxylate transaminase / serine-glyoxylate transaminase / serine-pyruvate transaminase: Agxt.
6. Glycine => L-Serine. 5,10-Methylenetetrahydrofolate + Glycine + H2O <=> Tetrahydrofolate + L-Serine (R00945, EC 2.1.2.1). Catalysed by glycine hydroxymethyltransferase: 113788303, Shmt (113796412).
7. L-Serine + Glyoxylate <=> Hydroxypyruvate + Glycine (R00588, EC 2.6.1.45). Catalysed by alanine-glyoxylate transaminase / serine-glyoxylate transaminase / serine-pyruvate transaminase: Agxt.
8. Hydroxypyruvate => D-Glycerate. D-Glycerate + NAD+ <=> Hydroxypyruvate + NADH + H+ (R01388, EC 1.1.1.81). Catalysed by glyoxylate/hydroxypyruvate reductase: 113789079. Alternatively: D-Glycerate + NADP+ <=> Hydroxypyruvate + NADPH + H+ (R01392, EC 1.1.1.79, 1.1.1.81). Catalysed by glyoxylate/hydroxypyruvate reductase: 113789079.
9. D-Glycerate => 3-Phospho-D-glycerate. Reaction R01514. No gene is listed for this step.
10. From the product of step 7: Glycine => Ammonia. Glycine + Tetrahydrofolate + NAD+ <=> 5,10-Methylenetetrahydrofolate + Ammonia + CO2 + NADH + H+ (R01221, EC 1.4.1.27). Catalysed by glycine cleavage system P protein (glycine dehydrogenase): 113789946; dihydrolipoyl dehydrogenase: 113797935; glycine cleavage system T protein (aminomethyltransferase): 113797404; glycine cleavage system H protein: ppl (113790410).

Reaction sequence 3 (genes listed for only part of it):
1. Acetyl-CoA + Oxaloacetate <=> Citrate. Citrate + CoA <=> Acetyl-CoA + H2O + Oxaloacetate (R00351, EC 2.3.3.1). Catalysed by citrate synthase: kdn (113795567).
2. Citrate <=> cis-Aconitate. Citrate <=> cis-Aconitate + H2O (R01325, EC 4.2.1.3). Catalysed by aconitate hydratase: 113798854, 113799229.
3. cis-Aconitate <=> Isocitrate. Isocitrate <=> cis-Aconitate + H2O (R01900, EC 4.2.1.3). Catalysed by aconitate hydratase: 113798854, 113799229.
4. Isocitrate => Glyoxylate. Reaction R00479. No gene is listed for this step.
5. Acetyl-CoA + Glyoxylate => (S)-Malate. Reaction R00472 or R00473 then R10612. No gene is listed for this step.
6. (S)-Malate <=> Oxaloacetate. (S)-Malate + NAD+ <=> Oxaloacetate + NADH + H+ (R00342, EC 1.1.1.37). Catalysed by malate dehydrogenase: Mdh1 (113790507); malate dehydrogenase: Mdh2 (113791514).

Further reactions:
Acetyl-CoA => Acetoacetyl-CoA. 2 Acetyl-CoA <=> CoA + Acetoacetyl-CoA (R00238, EC 2.3.1.9). Catalysed by acetyl-CoA C-acetyltransferase: 113790110, 113790873, Acat1 (113799592).
(2S)-Ethylmalonyl-CoA <=> (2R)-Ethylmalonyl-CoA (R09979, EC 5.1.99.1). Catalysed by methylmalonyl-CoA/ethylmalonyl-CoA epimerase: 113790279.
Glycolate <=> Glyoxylate. Glycolate + NADP+ <=> Glyoxylate + NADPH + H+ (R00465, EC 1.1.1.79). Catalysed by glyoxylate/hydroxypyruvate reductase: 113789079.
L-Glutamate => L-Glutamine. ATP + L-Glutamate + Ammonia <=> ADP + Orthophosphate + L-Glutamine (R00253, EC 6.3.1.2). Catalysed by glutamine synthetase: 113790525, 113796265, 113798128, 113798147.
Hydroxypyruvate <=> 2-Hydroxy-3-oxopropanoate (R01394, EC 5.3.1.22). Catalysed by hydroxypyruvate isomerase: Gip (113799281).
D-Glycerate => 2-Phospho-D-glycerate. D-Glycerate + ATP <=> 2-Phospho-D-glycerate + ADP (R08572, EC 2.7.1.165). Catalysed by glycerate 2-kinase: 113793144.
Acetate => Acetyl-CoA. ATP + Acetate + CoA <=> AMP + Diphosphate + Acetyl-CoA (R00235, EC 6.2.1.1). Catalysed by acetyl-CoA synthetase: 113789958, AcCoAS (113791277), 113792128.

Compounds on the reference map, across all species:
Oxygen; CO2; Ammonia; Pyruvate; Acetyl-CoA; L-Glutamate; 2-Oxoglutarate; Hydrogen peroxide; Acetate; Oxaloacetate; Glycine; Succinate; Glyoxylate; L-Aspartate; Formate; L-Glutamine; L-Serine; Succinyl-CoA; Propanoyl-CoA; Glycerone phosphate; Butanoyl-CoA; (S)-Malate; Citrate; Glycolate; Hydroxypyruvate; 3-Phospho-D-glycerate; Oxalate; D-Glycerate; Glycolaldehyde; Isocitrate; Oxalyl-CoA; Acetoacetyl-CoA; cis-Aconitate; meso-Tartaric acid; 2-Phospho-D-glycerate; (S)-Methylmalonyl-CoA; Formyl-CoA; Crotonoyl-CoA; Pentanoyl-CoA; (R,R)-Tartaric acid; Dihydroxyfumarate; 2-Phosphoglycolate; 4-Hydroxy-2-oxoglutarate; 2-Hydroxy-3-oxopropanoate; D-Ribulose 1,5-bisphosphate; (R)-Methylmalonyl-CoA; Ethylene glycol; Mesaconate; 3-Ethylmalate; 3-Oxalomalate; 3-Propylmalate; Formyl phosphate; 2-Hydroxy-3-oxoadipate; 2-Hydroxy-3-oxosuccinate; trans-2,3-Epoxysuccinate; (R)-3-Hydroxybutanoyl-CoA; L-threo-3-Methylaspartate; L-Malyl-CoA; Iminoaspartate; L-erythro-3-Methylmalyl-CoA; 2-Methylfumaryl-CoA; N-Formylderivatives; (2S)-Ethylmalonyl-CoA; (2S)-Methylsuccinyl-CoA; D-erythro-3-Hydroxyaspartate; (2R)-Ethylmalonyl-CoA; D-Ribulose 1-phosphate

This pathway is Glyoxylate and dicarboxylate metabolism - Dermatophagoides pteronyssinus (European house dust mite).
KEGG pathway dpte00630
Class: Metabolism > Carbohydrate metabolism

Modules complete in this genome:
Propanoyl-CoA metabolism, propanoyl-CoA => succinyl-CoA (M00741)
Glycine cleavage system (M00621)

Related pathways:
Glycolysis / Gluconeogenesis; Citrate cycle (TCA cycle); Pentose phosphate pathway; Ascorbate and aldarate metabolism; Fatty acid degradation; Purine metabolism; Alanine, aspartate and glutamate metabolism; Glycine, serine and threonine metabolism; Cysteine and methionine metabolism; Pyruvate metabolism; Vitamin B6 metabolism; Nitrogen metabolism
